A KEGG organism pathway
Organism: Acinonyx jubatus (cheetah) (Eukaryotes > Animals > Mammals > Carnivora)
Projected from a reference pathway through KEGG orthologs, so not all of it need apply to this organism.

Interactions and regulation (reference wiring, genes placed by orthology):
Key: -> activation, -| inhibition, => induced expression, =| repressed expression, --- binding, -+- dissociation, ..> indirect effect, -/- lost interaction, ... state change.
IL2 group (IL2, IL4, IL7, IL9, IL15, IL21, TSLP) -> the complex of IL2RA group (IL2RA, IL2RB, IL2RG, IL4R, IL7R, IL9R, IL15RA, IL21R, CRLF2) + JAK1/JAK3
the complex of IL2RA group + JAK1/JAK3 -> STAT1 group (STAT1, STAT3, STAT5B, STAT6, 106972566 [STAT5A]) (phosphorylation)
STAT1 group ... STAT1 group
STAT1 group => CISH; SOCS1 group (SOCS1, CRADD, SOCS3, SOCS4, SOCS5, SOCS6, SOCS7); BCL2; BCL2L1; MCL1; PIM1; MYC; CCND1/CCND2/CCND3; CDKN1A; 106979979 [AOX]; GFAP
CISH -| STAT1 group; STAT5B/106972566 [STAT5A]; STAT1/STAT3/STAT6; STAT3; STAT3/STAT4; STAT3/STAT5B/106972566 [STAT5A]; STAT1/STAT2; STAT1/STAT3
STAT3 ... STAT3
STAT3 => CISH; SOCS1 group; BCL2; BCL2L1; MCL1; PIM1; MYC; CCND1/CCND2/CCND3; CDKN1A; 106979979 [AOX]; GFAP
SOCS1 group -| JAK1/JAK3; JAK2; the complex of JAK1/JAK2 + TYK2; the complex of JAK1/JAK3 + TYK2; the complex of JAK2 + TYK2; the complex of JAK1 + TYK2; JAK1/JAK2
JAK1/JAK3 -> PTPN11/106988776 [PTPN11]; PIK3CD group (PIK3CD, PIK3CB, PIK3CA, PIK3R1, PIK3R3, PIK3R2) (phosphorylation)
PIK3CD group -> AKT2/AKT3/AKT1 (indirect effect)
AKT2/AKT3/AKT1 -> MTOR (indirect effect)
the complex of JAK1/JAK3 + TYK2 -> PTPN11/106988776 [PTPN11]; PIK3CD group (phosphorylation)
the complex of JAK1/JAK2 + TYK2 -> PTPN11/106988776 [PTPN11]; PIK3CD group (phosphorylation)
JAK2 -> PTPN11/106988776 [PTPN11]; PIK3CD group (phosphorylation)
the complex of JAK1 + TYK2 -> PTPN11/106988776 [PTPN11]; PIK3CD group (phosphorylation)
the complex of JAK2 + TYK2 -> PTPN11/106988776 [PTPN11]; PIK3CD group (phosphorylation)
JAK1/JAK2 -> PTPN11/106988776 [PTPN11]; PIK3CD group (phosphorylation)
STAT1/STAT3/STAT6 ... STAT1/STAT3/STAT6
STAT1/STAT3/STAT6 => CISH; SOCS1 group; BCL2; BCL2L1; MCL1; PIM1; MYC; CCND1/CCND2/CCND3; CDKN1A; 106979979 [AOX]; GFAP
STAT5B/106972566 [STAT5A] ... STAT5B/106972566 [STAT5A]
STAT5B/106972566 [STAT5A] => CISH; SOCS1 group; BCL2; BCL2L1; MCL1; PIM1; MYC; CCND1/CCND2/CCND3; CDKN1A; 106979979 [AOX]; GFAP
STAT1/STAT2 ... STAT1/STAT2
STAT1/STAT2 => CISH; SOCS1 group; BCL2; BCL2L1; MCL1; PIM1; MYC; CCND1/CCND2/CCND3; CDKN1A; 106979979 [AOX]; GFAP
STAT3/STAT5B/106972566 [STAT5A] ... STAT3/STAT5B/106972566 [STAT5A]
STAT3/STAT5B/106972566 [STAT5A] => CISH; SOCS1 group; BCL2; BCL2L1; MCL1; PIM1; MYC; CCND1/CCND2/CCND3; CDKN1A; 106979979 [AOX]; GFAP
STAT3/STAT4 ... STAT3/STAT4
STAT3/STAT4 => CISH; SOCS1 group; BCL2; BCL2L1; MCL1; PIM1; MYC; CCND1/CCND2/CCND3; CDKN1A; 106979979 [AOX]; GFAP
STAT1/STAT3 ... STAT1/STAT3
STAT1/STAT3 => CISH; SOCS1 group; BCL2; BCL2L1; MCL1; PIM1; MYC; CCND1/CCND2/CCND3; CDKN1A; 106979979 [AOX]; GFAP
STAT1/STAT3 ... STAT1/STAT3
STAT1/STAT3 => CISH; SOCS1 group; BCL2; BCL2L1; MCL1; PIM1; MYC; CCND1/CCND2/CCND3; CDKN1A; 106979979 [AOX]; GFAP
PTPN2 -| JAK1/JAK3; JAK2; the complex of JAK1/JAK2 + TYK2; the complex of JAK1/JAK3 + TYK2; the complex of JAK2 + TYK2; the complex of JAK1 + TYK2; JAK1/JAK2 (dephosphorylation)
PTPN6 -| JAK1/JAK3; JAK2; the complex of JAK1/JAK2 + TYK2; the complex of JAK1/JAK3 + TYK2; the complex of JAK2 + TYK2; the complex of JAK1 + TYK2; JAK1/JAK2 (dephosphorylation)
STAM2/STAM -> JAK1/JAK3; JAK2; the complex of JAK1/JAK2 + TYK2; the complex of JAK1/JAK3 + TYK2; the complex of JAK2 + TYK2; the complex of JAK1 + TYK2; JAK1/JAK2
IL3/IL5/CSF2 -> the complex of JAK2 + IL3RA group (IL3RA, IL5RA, CSF2RB, 106982042 [CSF2RA], 106982043 [CSF2RA])
the complex of JAK2 + IL3RA group -> STAT5B/106972566 [STAT5A] (phosphorylation)
IL6 group (IL6, IL11, IL13, IL27, IL31, OSM, LIF, CNTF, CTF1, CLCF1, 106979108 [CTF2]) -> the complex of JAK1/JAK2 + IL4R group (IL4R, IL6R, IL6ST, IL11RA, IL13RA1, IL13RA2, IL27RA, IL31RA, OSMR, LIFR, CNTFR) + TYK2
the complex of JAK1/JAK2 + IL4R group + TYK2 -> STAT1/STAT3/STAT6 (phosphorylation)
IL10 group (IL10, IL19, IL22, IL20, IL24, IL26) -> the complex of IL10RA group (IL10RA, IL10RB, IL20RA, IL20RB, IL22RA1, IL22RA2) + JAK1/JAK3 + TYK2
the complex of IL10RA group + JAK1/JAK3 + TYK2 -> STAT3 (phosphorylation)
PTPN2 -| STAT1 group; STAT5B/106972566 [STAT5A]; STAT1/STAT3/STAT6; STAT3; STAT3/STAT4; STAT3/STAT5B/106972566 [STAT5A]; STAT1/STAT2; STAT1/STAT3 (dephosphorylation)
PIAS1 group (PIAS1, PIAS2, PIAS3, PIAS4) -| STAT1 group; STAT5B/106972566 [STAT5A]; STAT1/STAT3/STAT6; STAT3; STAT3/STAT4; STAT3/STAT5B/106972566 [STAT5A]; STAT1/STAT2; STAT1/STAT3
IL12A/IL12B/IL23A -> the complex of JAK2 + IL12RB1/IL12RB2/IL23R + TYK2
the complex of JAK2 + IL12RB1/IL12RB2/IL23R + TYK2 -> STAT3/STAT4 (phosphorylation)
EPO group (EPO, GH1, PRL, THPO, CSF3, LEP) -> the complex of JAK2 + EPOR group (EPOR, GHR, PRLR, MPL, CSF3R, LEPR)
the complex of JAK2 + EPOR group -> STAT3/STAT5B/106972566 [STAT5A] (phosphorylation)
IFNB1 group (IFNB1, IFNE, IFNK, 128312015 [IFNA], 128312017 [IFNA], 128312193 [IFNA], 106971015 [IFNA], 106971043 [IFNA], 106971134 [IFNA], 106989747 [IFNA], 106979617 [IFNL1], 106986031 [IFNL1], 106988318 [IFNL2_3], 128312016 [IFNW], 106989748 [IFNW], 113593637 [IFNW], 113597877 [IFNW]) -> the complex of JAK1 + IFNAR1 group (IFNAR1, IFNAR2, IFNLR1, IL10RB) + TYK2
the complex of JAK1 + IFNAR1 group + TYK2 -> STAT1/STAT2 (phosphorylation)
EP300/CREBBP -> STAT1 group; STAT5B/106972566 [STAT5A]; STAT1/STAT3/STAT6; STAT3; STAT3/STAT4; STAT3/STAT5B/106972566 [STAT5A]; STAT1/STAT2; STAT1/STAT3
FHL1 ubiquitinates STAT1 group, STAT5B/106972566 [STAT5A], STAT1/STAT3/STAT6, STAT3, STAT3/STAT4, STAT3/STAT5B/106972566 [STAT5A], STAT1/STAT2 and STAT1/STAT3
IFNG -> the complex of JAK1/JAK2 + IFNGR1/IFNGR2
the complex of JAK1/JAK2 + IFNGR1/IFNGR2 -> STAT1/STAT3 (phosphorylation)
EGF/PDGFA/PDGFB -> the complex of JAK1/JAK2 + EGFR/PDGFRA/PDGFRB
the complex of JAK1/JAK2 + EGFR/PDGFRA/PDGFRB -> STAT1/STAT3 (phosphorylation)
IRF9 --- STAT1/STAT2
the complex of GRB2 + PTPN11/106988776 [PTPN11] -> SOS1/SOS2
SOS1/SOS2 -> HRAS
HRAS -> RAF1

Genes:
IL2 (106977102): interleukin-2 [K05429]
IL4 (106970698): interleukin-4 [K05430]
IL7 (106984935): interleukin-7 isoform X1 [K05431]
IL9 (106989142): interleukin-9 [K05432]
IL15 (106976203): interleukin-15 [K05433]
IL21 (106977093): interleukin-21 [K05434]
TSLP (106975666): thymic stromal lymphopoietin [K05436]
IL2RA (106982335): interleukin-2 receptor subunit alpha [K05068]
IL2RB (106981084): interleukin-2 receptor subunit beta [K05069]
IL2RG (106982399): cytokine receptor common subunit gamma isoform X1 [K05070]
IL4R (106966182): interleukin-4 receptor subunit alpha isoform X1 [K05071]
IL7R (106979009): interleukin-7 receptor subunit alpha isoform X1 [K05072]
IL9R (106977350): interleukin-9 receptor isoform X1 [K05073]
IL15RA (106982336): interleukin-15 receptor subunit alpha isoform X1 [K05074]
IL21R (106966181): interleukin-21 receptor [K05075]
CRLF2 (113598082): cytokine receptor-like factor 2 [K05078]
IL3 (113604567): interleukin-3 [K04736]
IL5 (106970700): interleukin-5 [K05428]
CSF2 (106970701): granulocyte-macrophage colony-stimulating factor [K05427]
IL3RA (113597168): LOW QUALITY PROTEIN: interleukin-3 receptor subunit alpha [K04737]
IL5RA (106969534): interleukin-5 receptor subunit alpha isoform X1 [K05067]
106982042: granulocyte-macrophage colony-stimulating factor receptor subunit alpha-like isoform X3 [K05066]
106982043: granulocyte-macrophage colony-stimulating factor receptor subunit alpha-like isoform X3 [K05066]
CSF2RB (106981032): cytokine receptor common subunit beta [K04738]
IL6 (106982277): interleukin 6 [K05405]
IL11 (106980884): interleukin-11 isoform X3 [K05417]
IL13 (106970699): interleukin-13 isoform X1 [K05435]
IL27 (106966164): interleukin-27 subunit alpha isoform X2 [K22629]
IL31 (106967558): interleukin-31 [K22631]
OSM (106983325): oncostatin-M isoform X1 [K05418]
LIF (106983316): leukemia inhibitory factor [K05419]
CNTF (106989461): ciliary neurotrophic factor [K05420]
CTF1 (106979110): cardiotrophin-1 [K05422]
106979108: cardiotrophin-2 [K24382]
CLCF1 (106971106): cardiotrophin-like cytokine factor 1 isoform X1 [K05421]
IL6R (106987238): interleukin-6 receptor subunit alpha isoform X1 [K05055]
IL6ST (106975253): interleukin-6 receptor subunit beta isoform X1 [K05060]
IL11RA (106975637): interleukin-11 receptor subunit alpha isoform X1 [K05056]
IL13RA1 (106986087): interleukin-13 receptor subunit alpha-1 [K05076]
IL13RA2 (106985372): interleukin-13 receptor subunit alpha-2 isoform X1 [K05077]
IL27RA (106985762): LOW QUALITY PROTEIN: interleukin-27 receptor subunit alpha [K19598]
IL31RA (106975240): interleukin-31 receptor subunit alpha isoform X1 [K22630]
OSMR (106970920): oncostatin-M-specific receptor subunit beta isoform X1 [K05057]
LIFR (106970922): leukemia inhibitory factor receptor isoform X1 [K05058]
CNTFR (106975799): ciliary neurotrophic factor receptor subunit alpha [K05059]
IL10 (106981772): interleukin-10 [K05443]
IL19 (106981773): interleukin-19 [K05444]
IL22 (106966354): interleukin-22 [K05445]
IL20 (106981774): interleukin-20 [K22667]
IL24 (106981775): interleukin-24 [K22668]
IL26 (106966360): interleukin-26 [K05446]
IL10RA (106966240): interleukin-10 receptor subunit alpha isoform X1 [K05134]
IL10RB (106966461): interleukin-10 receptor subunit beta isoform X1 [K05135]
IL20RA (106983677): interleukin-20 receptor subunit alpha isoform X2 [K05136]
IL20RB (106976780): interleukin-20 receptor subunit beta [K05137]
IL22RA1 (106977588): interleukin-22 receptor subunit alpha-1 [K05138]
IL22RA2 (106983676): interleukin-22 receptor subunit alpha-2 [K05139]
IL12A (106969467): interleukin 12A [K05406]
IL12B (106967679): interleukin 12B [K05425]
IL23A (106986881): interleukin-23 subunit alpha [K05426]
IL12RB1 (106969152): interleukin-12 receptor subunit beta-1 isoform X1 [K05063]
IL12RB2 (106985194): interleukin-12 receptor subunit beta-2 [K05064]
IL23R (106985193): interleukin-23 receptor [K05065]
EPO (106987441): erythropoietin [K05437]
GH1 (106978672): somatotropin [K05438]
PRL (106987609): prolactin [K05439]
THPO (106983813): thrombopoietin isoform X1 [K06854]
CSF3 (106980570): granulocyte colony-stimulating factor [K05423]
LEP (106988453): leptin isoform X1 [K05424]
EPOR (106983947): erythropoietin receptor isoform X2 [K05079]
GHR (106970898): growth hormone receptor isoform X1 [K05080]
PRLR (106978761): prolactin receptor [K05081]
MPL (106970171): thrombopoietin receptor isoform X7 [K05082]
CSF3R (106973256): granulocyte colony-stimulating factor receptor isoform X1 [K05061]
LEPR (106980341): leptin receptor isoform X1 [K05062]
128312015: interferon alpha [K05414]
128312017: interferon alpha [K05414]
128312193: interferon alpha [K05414]
106971015: interferon alpha [K05414]
106971043: interferon alpha [K05414]
106971134: interferon alpha [K05414]
106989747: interferon alpha [K05414]
IFNB1 (106971145): interferon beta [K05415]
IFNE (106986384): interferon epsilon [K05442]
IFNK (106977830): interferon kappa [K05441]
106979617: interferon lambda-1-like isoform X1 [K05447]
106986031: interferon lambda-1-like [K05447]
106988318: interferon lambda-3-like [K22669]
128312016: interferon omega-1-like [K05440]
106989748: interferon omega-1-like [K05440]
113593637: interferon omega-1-like [K05440]
113597877: interferon omega-1-like [K05440]
IFNAR1 (106966457): interferon receptor 1 [K05130]
IFNAR2 (106966459): interferon receptor 2 [K05131]
IFNLR1 (106977587): interferon lambda receptor 1 isoform X1 [K05140]
IFNG (106966359): interferon gamma [K04687]
IFNGR1 (106985768): interferon gamma receptor 1 [K05132]
IFNGR2 (106966456): interferon gamma receptor 2 [K05133]
EGF (106983657): epidermal growth factor [K04357]
PDGFA (106966514): platelet-derived growth factor subunit A [K04359]
PDGFB (106981002): platelet-derived growth factor subunit B [K17386]
EGFR (106976977): epidermal growth factor receptor isoform X1 [K04361; EC 2.7.10.1]
PDGFRA (106983998): platelet-derived growth factor receptor alpha [K04363; EC 2.7.10.1]
PDGFRB (106985388): platelet-derived growth factor receptor beta isoform X1 [K05089; EC 2.7.10.1]
JAK1 (106983739): tyrosine-protein kinase JAK1 [K11217; EC 2.7.10.2]
JAK2 (106968145): tyrosine-protein kinase JAK2 isoform X1 [K04447; EC 2.7.10.2]
JAK3 (106969157): tyrosine-protein kinase JAK3 [K11218; EC 2.7.10.2]
TYK2 (106980310): non-receptor tyrosine-protein kinase TYK2 [K11219; EC 2.7.10.2]
STAT1 (106979712): signal transducer and activator of transcription 1 [K11220]
STAT2 (106986878): signal transducer and activator of transcription 2 [K11221]
STAT3 (106972608): signal transducer and activator of transcription 3 isoform X1 [K04692]
STAT4 (106979739): signal transducer and activator of transcription 4 isoform X1 [K11222]
106972566: signal transducer and activator of transcription 5A isoform X1 [K11223]
STAT5B (106972565): signal transducer and activator of transcription 5B isoform X1 [K11224]
STAT6 (106975851): signal transducer and activator of transcription 6 [K11225]
IRF9 (106987855): interferon regulatory factor 9 [K04693]
CISH (106979200): cytokine-inducible SH2-containing protein [K04701]
SOCS1 (113594856): suppressor of cytokine signaling 1 [K04694]
CRADD (106973415): death domain-containing protein CRADD isoform X1 [K04695]
SOCS3 (113597026): suppressor of cytokine signaling 3 [K04696]
SOCS4 (106984332): suppressor of cytokine signaling 4 [K04697]
SOCS5 (106977225): suppressor of cytokine signaling 5 [K04698]
SOCS6 (106982254): suppressor of cytokine signaling 6 [K04699]
SOCS7 (106980474): suppressor of cytokine signaling 7 isoform X1 [K04699]
BCL2 (106985187): apoptosis regulator Bcl-2 [K02161]
MCL1 (106986653): induced myeloid leukemia cell differentiation protein Mcl-1 isoform X1 [K02539]
BCL2L1 (106986010): Bcl-2-like 1 (apoptosis regulator Bcl-X) [K04570]
PIM1 (106972749): serine/threonine-protein kinase pim-1 [K04702; EC 2.7.11.1]
MYC (106976895): Myc proto-oncogene protein [K04377]
CCND1 (106971167): G1/S-specific cyclin-D1 [K04503]
CCND2 (106965383): G1/S-specific cyclin-D2 [K10151]
CCND3 (106974052): G1/S-specific cyclin-D3 [K10152]
CDKN1A (106972797): cyclin-dependent kinase inhibitor 1 [K06625]
106979979: aldehyde oxidase 2 isoform X1 [K00157; EC 1.2.3.1]
GFAP (106988141): glial fibrillary acidic protein isoform X1 [K05640]
STAM2 (106976064): signal transducing adapter molecule 2 isoform X1 [K04705]
STAM (106979878): signal transducing adapter molecule 1 isoform X1 [K04705]
PTPN2 (106981464): tyrosine-protein phosphatase non-receptor type 2 isoform X1 [K18026; EC 3.1.3.48]
PTPN6 (106965341): tyrosine-protein phosphatase non-receptor type 6 isoform X1 [K05697; EC 3.1.3.48]
EP300 (106979918): histone acetyltransferase p300 [K04498; EC 2.3.1.48]
CREBBP (106978741): CREB-binding protein isoform X1 [K04498; EC 2.3.1.48]
PIAS1 (106980425): E3 SUMO-protein ligase PIAS1 isoform X2 [K04706; EC 2.3.2.-]
PIAS2 (106972954): E3 SUMO-protein ligase PIAS2 isoform X1 [K16063; EC 2.3.2.-]
PIAS3 (106986050): E3 SUMO-protein ligase PIAS3 isoform X2 [K16064; EC 2.3.2.-]
PIAS4 (106982163): E3 SUMO-protein ligase PIAS4 isoform X1 [K16065; EC 2.3.2.27]
FHL1 (106985402): four and a half LIM domains protein 1 isoform X1 [K14365]
PTPN11 (106982085): tyrosine-protein phosphatase non-receptor type 11 isoform X1 [K07293; EC 3.1.3.48]
106988776: tyrosine-protein phosphatase non-receptor type 11-like isoform X1 [K07293; EC 3.1.3.48]
GRB2 (106987795): growth factor receptor-bound protein 2 isoform X1 [K04364]
SOS1 (106978987): son of sevenless [K03099]
SOS2 (106989073): son of sevenless [K03099]
HRAS (106987957): GTPase HRas isoform X1 [K02833]
RAF1 (106977129): RAF proto-oncogene serine/threonine-protein kinase isoform X1 [K04366; EC 2.7.11.1]
PIK3CD (106984896): phosphatidylinositol 4,5-bisphosphate 3-kinase catalytic subunit delta isoform isoform X1 [K00922; EC 2.7.1.153]
PIK3CB (106984265): phosphatidylinositol 4,5-bisphosphate 3-kinase catalytic subunit beta isoform isoform X1 [K00922; EC 2.7.1.153]
PIK3CA (106973880): phosphatidylinositol 4,5-bisphosphate 3-kinase catalytic subunit alpha isoform [K00922; EC 2.7.1.153]
PIK3R1 (106976917): phosphatidylinositol 3-kinase regulatory subunit alpha isoform X2 [K02649]
PIK3R3 (106973297): LOW QUALITY PROTEIN: phosphatidylinositol 3-kinase regulatory subunit gamma [K02649]
PIK3R2 (106969150): phosphatidylinositol 3-kinase regulatory subunit beta [K02649]
AKT2 (106979622): RAC-beta serine/threonine-protein kinase isoform X1 [K04456; EC 2.7.11.1]
AKT3 (106975558): RAC-gamma serine/threonine-protein kinase isoform X2 [K04456; EC 2.7.11.1]
AKT1 (106985046): RAC-alpha serine/threonine-protein kinase [K04456; EC 2.7.11.1]
MTOR (106984907): serine/threonine-protein kinase mTOR isoform X2 [K07203; EC 2.7.11.1]

This pathway is JAK-STAT signaling pathway - Acinonyx jubatus (cheetah).
KEGG pathway aju04630
Class: Environmental Information Processing > Signal transduction

The Janus kinase/signal transducers and activators of transcription (JAK/STAT) pathway is one of a handful of pleiotropic cascades used to transduce a multitude of signals for development and homeostasis in animals, from humans to flies. In mammals, the JAK/STAT pathway is the principal signaling mechanism for a wide array of cytokines and growth factors. Following the binding of cytokines to their cognate receptor, STATs are activated by members of the JAK family of tyrosine kinases. Once activated, they dimerize and translocate to the nucleus and modulate the expression of target genes. In addition to the activation of STATs, JAKs mediate the recruitment of other molecules such as the MAP kinases, PI3 kinase etc. These molecules process downstream signals via the Ras-Raf-MAP kinase and PI3 kinase pathways which results in the activation of additional transcription factors.

Related pathways:
MAPK signaling pathway; Cytokine-cytokine receptor interaction; Cell cycle; Ubiquitin mediated proteolysis; PI3K-Akt signaling pathway; Apoptosis
